Organism: Catenovulum maritimum. Proteins placed by automatic annotation (unreviewed entries).

Sub-pathway: L-serine from 3-phospho-D-glycerate
Step 1 of 3: phosphoglycerate dehydrogenase (EC 1.1.1.95); 2-oxoglutarate reductase (EC 1.1.1.399). Genes: XM47_13155 (A0A0J8GP49), XM47_06040 (A0A0J8GTD0)
  (2R)-3-phosphoglycerate + NAD(+) = 3-phosphooxypyruvate + NADH + H(+) [RHEA:12641]
  (R)-2-hydroxyglutarate + NAD(+) = 2-oxoglutarate + NADH + H(+) [RHEA:49612]
Step 2 of 3: phosphoserine transaminase (EC 2.6.1.52). Genes: serC (XM47_02985, A0A0J8GUW1), XM47_06035 (A0A0J8GXQ7)
  O-phospho-L-serine + 2-oxoglutarate = 3-phosphooxypyruvate + L-glutamate [RHEA:14329]
  4-(phosphooxy)-L-threonine + 2-oxoglutarate = (R)-3-hydroxy-2-oxo-4-phosphooxybutanoate + L-glutamate [RHEA:16573]
Step 3 of 3: phosphoserine phosphatase (EC 3.1.3.3). Genes: XM47_13110 (A0A0J8GPU7)
  O-phospho-D-serine + H2O = D-serine + phosphate [RHEA:24873]
  O-phospho-L-serine + H2O = L-serine + phosphate [RHEA:21208]

Pathway: L-serine biosynthesis (amino-acid biosynthesis) in Catenovulum maritimum.
